Protein biosynthesis > ribosome biogenesis > large ribosomal subunit (LSU) > LSU proteome > component RPL36
Dioscorea dumetorum, MapMan bin assignment (PLAZA 5.0)

Identifier: 17.1.2.1.37
Parent bin: Protein biosynthesis > ribosome biogenesis > large ribosomal subunit (LSU) > LSU proteome

Genes assigned to this bin (7):
DDU010G0008 DDU059G0174 DDU151G0026 DDU153G0021 DDU256G0128 DDU256G0177 DDU550G0202
